Nitrotoluene degradation - Mixta calida
KEGG pathway pcd00633
Organism: Mixta calida (Prokaryotes > Bacteria > Enterobacteria > Mixta)
Genes are placed on KEGG's reference pathway by orthology. The organism may not use every step.
Class: Metabolism > Xenobiotics biodegradation and metabolism

Reactions
Trinitrotoluene => 4-Hydroxylamino-2,6-dinitrotoluene. Trinitrotoluene + 2 NADPH + 2 H+ <=> 4-Hydroxylamino-2,6-dinitrotoluene + 2 NADP+ + H2O (R08014, EC 1.-.-.-). Catalysed by nitroreductase: C2E16_07325.
Trinitrotoluene => 4-Hydroxylamino-2,6-dinitrotoluene. Trinitrotoluene + 2 NADH + 2 H+ <=> 4-Hydroxylamino-2,6-dinitrotoluene + 2 NAD+ + H2O (R08017, EC 1.-.-.-). Catalysed by nitroreductase: C2E16_07325.
Trinitrotoluene => 2-Hydroxylamino-4,6-dinitrotoluene. Trinitrotoluene + 2 NADH + 2 H+ <=> 2-Hydroxylamino-4,6-dinitrotoluene + 2 NAD+ + H2O (R08042, EC 1.-.-.-). Catalysed by nitroreductase: C2E16_07325.
